A KEGG organism pathway
Organism: Xiphophorus couchianus (Monterrey platyfish) (Eukaryotes > Animals > Fishes > other Teleostei)
Genes are placed on KEGG's reference pathway by orthology. The organism may not use every step.

## Interactions and regulation (reference wiring, genes placed by orthology)
  Key: -> activation, -| inhibition, => induced expression, =| repressed expression, --- binding, -+- dissociation, ..> indirect effect, -/- lost interaction, ... state change.
  slc7a5/114148104 [SLC7A5] --- slc3a2b/slc3a2a

## Genes
  114148104: large neutral amino acids transporter small subunit 1-like [K13780]
  slc7a5 (114157118): large neutral amino acids transporter small subunit 1 [K13780]
  slc3a2b (114155704): 4F2 cell-surface antigen heavy chain-like [K06519]
  slc3a2a (114157759): 4F2 cell-surface antigen heavy chain isoform X1 [K06519]
  slc38a9 (114149114): sodium-coupled neutral amino acid transporter 9 [K14995]
  atp6v1ab (114136704): V-type proton ATPase catalytic subunit [K02145; EC 7.1.2.2]
  114153696: V-type proton ATPase catalytic subunit A-like [K02145; EC 7.1.2.2]
  atp6v1b2a (114138165): V-type proton ATPase subunit B, brain isoform [K02147]
  atp6v1b2b (114149995): V-type proton ATPase subunit B, brain isoform [K02147]
  atp6v1c2 (114133886): V-type proton ATPase subunit [K02148]

This pathway is mTOR signaling pathway - Xiphophorus couchianus (Monterrey platyfish).
KEGG pathway xco04150
Class: Environmental Information Processing > Signal transduction

The mammalian (mechanistic) target of rapamycin (mTOR) is a highly conserved serine/threonine protein kinase, which exists in two complexes termed mTOR complex 1 (mTORC1) and 2 (mTORC2). mTORC1 contains mTOR, Raptor, PRAS40, Deptor, mLST8, Tel2 and Tti1. mTORC1 is activated by the presence of growth factors, amino acids, energy status, stress and oxygen levels to regulate several biological processes, including lipid metabolism, autophagy, protein synthesis and ribosome biogenesis. On the other hand, mTORC2, which consists of mTOR, mSin1, Rictor, Protor, Deptor, mLST8, Tel2 and Tti1, responds to growth factors and controls cytoskeletal organization, metabolism and survival.
